# Protein export - Streptomyces luteireticuli
KEGG pathway slua03060
Organism: Streptomyces luteireticuli (Prokaryotes > Bacteria > Actinomycetota > Streptomyces)
Genes are placed on KEGG's reference pathway by orthology. The organism may not use every step.
Class: Genetic Information Processing > Folding, sorting and degradation

Genes:
  secY (AB8735_17400): (GenBank) preprotein translocase subunit SecY [K03076]
  secE (AB8735_17725): (GenBank) preprotein translocase subunit SecE [K03073]
  secG (AB8735_10420): (GenBank) preprotein translocase subunit SecG [K03075]
  secD (AB8735_08260): (GenBank) protein translocase subunit SecD [K03072]
  secF (AB8735_08255): (GenBank) protein translocase subunit SecF [K03074]
  secD (AB8735_00205): (GenBank) protein translocase subunit SecD [K12257]
  yajC (AB8735_08265): (GenBank) preprotein translocase subunit YajC [K03210]
  AB8735_15310: YidC/Oxa1 family membrane protein insertase [K03217]
  yidC (AB8735_19480): (GenBank) membrane protein insertase YidC [K03217]
  secA (AB8735_15860): (GenBank) preprotein translocase subunit SecA [K03070; EC 7.4.2.8]
  ffh (AB8735_26920): (GenBank) signal recognition particle protein [K03106; EC 3.6.5.4]
  ffs (AB8735_20275): (GenBank) signal recognition particle sRNA small type [K01983]
  ftsY (AB8735_26890): (GenBank) signal recognition particle-docking protein FtsY [K03110]
  AB8735_11215: ArsA family ATPase [K01551; EC 7.3.2.7, 7.3.-.-]
  tatA (AB8735_08970): (GenBank) Sec-independent protein translocase subunit TatA [K03116]
  tatA (AB8735_24950): (GenBank) Sec-independent protein translocase subunit TatA [K03116]
  AB8735_24285: sec-independent translocase [K03117]
  tatC (AB8735_08965): (GenBank) twin-arginine translocase subunit TatC [K03118]
  lepB (AB8735_04305): (GenBank) signal peptidase I [K03100; EC 3.4.21.89]
  lepB (AB8735_26965): (GenBank) signal peptidase I [K03100; EC 3.4.21.89]
  lepB (AB8735_26975): (GenBank) signal peptidase I [K03100; EC 3.4.21.89]
  lepB (AB8735_26980): (GenBank) signal peptidase I [K03100; EC 3.4.21.89]
  lspA (AB8735_10955): (GenBank) signal peptidase II [K03101; EC 3.4.23.36]
